# Protein homeostasis > protein repair > protein-L-isoaspartate methyltransferase

Organism: Durio zibethinus
Source: MapMan bin assignment (PLAZA 5.0)

Genes assigned to this bin (1):
- Duzib084G0608

Identifier: 19.5.1
Parent bin: Protein homeostasis > protein repair
